Organism: Schrenkiella parvula
Source: MapMan bin assignment (PLAZA 5.0)

Genes assigned to this bin (1):
- Sp6g34430

MapMan bin: Protein translocation > peroxisome > importomer translocation system > receptor export system > Pex1-Pex6 subcomplex > component Pex1
Identifier: 23.4.1.5.1.1
Parent bin: Protein translocation > peroxisome > importomer translocation system > receptor export system > Pex1-Pex6 subcomplex
